A pathway in Pan troglodytes.

Steps of the pathway (the order is not curated; it follows the arrows of the diagram):
1. AVP leads to AVPR2
2. AVPR2 leads to GNAS
3. GNAS leads to (ADCY3, ADCY6, ADCY9)
4. (ADCY3, ADCY6, ADCY9) leads to cAMP
5. cAMP leads to PRKACA:PRKACB:PRKACG complex
6. PRKACA:PRKACB:PRKACG complex leads to (ARHGDIA, ARHGDIB, ARHGDIG)
7. PRKACA:PRKACB:PRKACG complex leads to (CREB3, CREB1, CREB3L2, CREB3L3, CREB3L1, CREB3L4, CREB5)
8. PRKACA:PRKACB:PRKACG complex leads to AQP2 {P}
9. (ARHGDIA, ARHGDIB, ARHGDIG) leads to F-actin depolymerization (dashed line)
10. (CREB3, CREB1, CREB3L2, CREB3L3, CREB3L1, CREB3L4, CREB5) leads to AQP2 {P}
11. (CREB3, CREB1, CREB3L2, CREB3L3, CREB3L1, CREB3L4, CREB5) -> DNA [nucleus] (transcription/translation)
12. STX4 -- VAMP2
13. Water leads to Water (catalysed by AQP2 {P})
14. Water leads to Water (catalysed by (AQP3, AQP4))
15. AQP2 {P} leads to vesicle (dashed line)
16. vesicle leads to vesicle (dashed line)
17. vesicle leads to Degradation (dashed line)
18. vesicle leads to vesicle
19. vesicle leads to AQP2 {P} (dashed line)
20. AQP3 leads to Water

Also drawn, without a connecting line: (RAB11B, RAB11A); DCTN2:DCTN4:DCTN1:DCTN5:DCTN6 complex; DYNC1H1; DYNC1LI1; DYNC2H1; DYNLL1; DYNC1I1; DYNC1LI2; DYNC2LI1; DYNLL2; DYNC1I2; NSF; AQP2 {P}; RAB5A; RAB5B [vesicle]; RAB5C [vesicle]; AQP2 {P} [vesicle]; AQP2 [vesicle]

Gene products (44): AQP3, DCTN2, AQP2, AVP, RAB11B, PRKACA, PRKACB, GNAS, PRKACG, ARHGDIA, RAB5A, RAB11A, STX4, ADCY3, CREB3, CREB1, CREB3L2, CREB3L3, CREB3L1, CREB3L4, CREB5, DYNC2H1, DYNC2LI1, DYNLL2, DYNLL1, DYNC1LI1, DYNC1I2, DYNC1I1, DYNC1LI2, DYNC1H1, DCTN4, DCTN1, DCTN5, DCTN6, VAMP2, NSF, ADCY6, ADCY9, ARHGDIB, ARHGDIG, AVPR2, AQP4, RAB5B, RAB5C

Small molecules: Water (HMDB02111), cAMP (HMDB00058)

This is the pathway: Vasopressin-regulated water reabsorption
Organism: Pan troglodytes. WikiPathways WP5085.
This pathway was inferred from Homo sapiens pathway WP5085.gpml (WP5085_r139119) with a 98.0% conversion rate.
Classified as: vasopressin signaling pathway; kidney collecting duct principal cell; kidney cell; water transport pathway

This pathway describes Vasopressin-regulated water reabsorption from the kidney tubules of the nephrons back into the circulation. Vasopressin, antidiuretic hormone (ADH), is a peptide hormone produced in neurons of the hypothalamus in response to changes in response to extracellular fluid hypertonicity (hyperosmolality), and is secreted into the circulation. When it reaches the kidney, it binds to Vasopressin 2 receptors, triggering an intracellular signaling cascade that ultimately leads to aquaporin 2 (AQP2) vesicles inserted in the apical membrane. This increases the water permeability of the membrane. An osmotic gradient then drives water transport from the collecting duct through AQP2, and water exits the cell on the basolateral side, and back into the circulation.

This description was adapted from Wikipedia and KEGG.

This pathway was modeled from KEGG.

Diagram labels: Collecting duct principal cell; Basolateral membrane; Renal interstitium fluid (blood); Urinary lumen; Apical membrane; Dynein; Microtubule; Dynactin; Exocytosis; Nucleus; Water homeostasis; Recycling; Early endosome; Urinary excretion; Tight junction
References:
- Nguyen MK et al. (2003) Molecular pathogenesis of nephrogenic diabetes insipidus. Clin Exp Nephrol. PMID 14586738
- Uawithya P et al. (2008) Transcriptional profiling of native inner medullary collecting duct cells from rat kidney. Physiol Genomics. PMID 17956998
- Fenton RA et al. (2008) Recent discoveries in vasopressin-regulated aquaporin-2 trafficking. Prog Brain Res. PMID 18655910
- Takata K et al. (2008) Localization and trafficking of aquaporin 2 in the kidney. Histochem Cell Biol. PMID 18566824
- Deen PM et al. (2000) Routing of the aquaporin-2 water channel in health and disease. Eur J Cell Biol. PMID 11001488
- Boone M et al. (2008) Physiology and pathophysiology of the vasopressin-regulated renal water reabsorption. Pflugers Arch. PMID 18431594
- Bonilla-Felix M (2004) Development of water transport in the collecting duct. Am J Physiol Renal Physiol. PMID 15522987
- Marples D et al. (1999) Long-term regulation of aquaporins in the kidney. Am J Physiol. PMID 10070156
- Nielsen S et al. (2002) Aquaporins in the kidney: from molecules to medicine. Physiol Rev. PMID 11773613
- Ward DT et al. (1999) Modulation of vasopressin-elicited water transport by trafficking of aquaporin2-containing vesicles. Annu Rev Physiol. PMID 10099706
- Nielsen S et al. (1999) Physiology and pathophysiology of renal aquaporins. J Am Soc Nephrol. PMID 10073616